# Glyoxylate and dicarboxylate metabolism - Dolichospermum flos-aquae
KEGG pathway dfs00630
Organism: Dolichospermum flos-aquae (Prokaryotes > Bacteria > Cyanobacteriota > Dolichospermum)
Derived from the reference map by orthology, which does not show that the pathway is active here.
Class: Metabolism > Carbohydrate metabolism

[Photorespiration (module M00532, partly present)]
1) D-Ribulose 1,5-bisphosphate => 2-Phosphoglycolate + 3-Phospho-D-glycerate. D-Ribulose 1,5-bisphosphate + Oxygen <=> 3-Phospho-D-glycerate + 2-Phosphoglycolate (R03140, EC 4.1.1.39). Catalysed by ribulose-bisphosphate carboxylase large chain: HGD76_00310; ribulose-bisphosphate carboxylase small chain: HGD76_00300.
2) 2-Phosphoglycolate => Glycolate. 2-Phosphoglycolate + H2O <=> Glycolate + Orthophosphate (R01334, EC 3.1.3.18). Catalysed by phosphoglycolate phosphatase: HGD76_16675, HGD76_18590.
3) Glycolate + Oxygen <=> Glyoxylate + Hydrogen peroxide (R00475, EC 1.1.3.15). Catalysed by glycolate dehydrogenase FAD-linked subunit: glcD (HGD76_01305); glycolate dehydrogenase FAD-binding subunit: HGD76_20785; glycolate dehydrogenase iron-sulfur subunit: HGD76_20790.
4) Hydrogen peroxide => Oxygen. Reaction R00009. No gene is listed for this step.
5) From the product of step 3: Glyoxylate + L-Glutamate => 2-Oxoglutarate + Glycine. Glycine + 2-Oxoglutarate <=> Glyoxylate + L-Glutamate (R00372, EC 2.6.1.44). Catalysed by alanine-glyoxylate transaminase / serine-glyoxylate transaminase / serine-pyruvate transaminase: HGD76_19005.
* Alternative to step 5: Glyoxylate => Glycine. L-Alanine + Glyoxylate <=> Pyruvate + Glycine (R00369, EC 2.6.1.44). Catalysed by alanine-glyoxylate transaminase / serine-glyoxylate transaminase / serine-pyruvate transaminase: HGD76_19005.
6) Glycine => L-Serine. 5,10-Methylenetetrahydrofolate + Glycine + H2O <=> Tetrahydrofolate + L-Serine (R00945, EC 2.1.2.1). Catalysed by glycine hydroxymethyltransferase: HGD76_11100.
7) L-Serine + Glyoxylate <=> Hydroxypyruvate + Glycine (R00588, EC 2.6.1.45). Catalysed by alanine-glyoxylate transaminase / serine-glyoxylate transaminase / serine-pyruvate transaminase: HGD76_19005.
8) Hydroxypyruvate => D-Glycerate. Reaction R01388 or R01392. No gene is listed for this step.
9) D-Glycerate => 3-Phospho-D-glycerate. ATP + D-Glycerate <=> ADP + 3-Phospho-D-glycerate (R01514, EC 2.7.1.31). Catalysed by D-glycerate 3-kinase: HGD76_17700.
10) From the product of step 7: Glycine => Ammonia. Glycine + Tetrahydrofolate + NAD+ <=> 5,10-Methylenetetrahydrofolate + Ammonia + CO2 + NADH + H+ (R01221, EC 1.4.1.27). Catalysed by glycine cleavage system P protein (glycine dehydrogenase): gcvP (HGD76_16095); dihydrolipoyl dehydrogenase: lpdA (HGD76_08140); glycine cleavage system T protein (aminomethyltransferase): gcvT (HGD76_13665); glycine cleavage system H protein: gcvH (HGD76_13660).

[Further reactions]
* Acetyl-CoA + Oxaloacetate <=> Citrate. Citrate + CoA <=> Acetyl-CoA + H2O + Oxaloacetate (R00351, EC 2.3.3.5). Catalysed by 2-methylcitrate synthase: HGD76_13750.
* Citrate <=> cis-Aconitate. Citrate <=> cis-Aconitate + H2O (R01325, EC 4.2.1.3). Catalysed by aconitate hydratase 2 / 2-methylisocitrate dehydratase: acnB (HGD76_14605).
* cis-Aconitate <=> Isocitrate. Isocitrate <=> cis-Aconitate + H2O (R01900, EC 4.2.1.3). Catalysed by aconitate hydratase 2 / 2-methylisocitrate dehydratase: acnB.
* Glycolate => Glyoxylate. Glycolate + Acceptor <=> Glyoxylate + Reduced acceptor (R00476, EC 1.1.99.14). Catalysed by glycolate dehydrogenase FAD-linked subunit: glcD; glycolate dehydrogenase FAD-binding subunit: HGD76_20785; glycolate dehydrogenase iron-sulfur subunit: HGD76_20790.
* L-Glutamate => L-Glutamine. ATP + L-Glutamate + Ammonia <=> ADP + Orthophosphate + L-Glutamine (R00253, EC 6.3.1.2). Catalysed by glutamine synthetase: glnA (HGD76_19250).
* L-Glutamine + 2-Oxoglutarate => L-Glutamate. 2 L-Glutamate + 2 Oxidized ferredoxin <=> L-Glutamine + 2-Oxoglutarate + 2 Reduced ferredoxin + 2 H+ (R00021, EC 1.4.7.1). Catalysed by glutamate synthase (ferredoxin): gltB (HGD76_03835).
* Acetate => Acetyl-CoA. ATP + Acetate + CoA <=> AMP + Diphosphate + Acetyl-CoA (R00235, EC 6.2.1.1). Catalysed by acetyl-CoA synthetase: acs (HGD76_15400).
* 4-Hydroxy-2-oxoglutarate <=> Pyruvate + Glyoxylate (R00470, EC 4.1.3.42). Catalysed by 2-dehydro-3-deoxyphosphogluconate aldolase / (4S)-4-hydroxy-2-oxoglutarate aldolase: HGD76_22500.
* N-Formylderivatives => Formate. 10-Formyltetrahydrofolate + H2O <=> Formate + Tetrahydrofolate (R00944, EC 3.5.1.10). Catalysed by formyltetrahydrofolate deformylase: purU (HGD76_01785).

[Modules complete in this genome]
* Glycine cleavage system (M00621)
